L-threonine degradation via oxydo-reductase pathway in Flavobacterium degerlachei

Class: Amino-acid degradation. Proteins placed by automatic annotation (unreviewed entries).

Sub-pathway: glycine from L-threonine
Step 2 of 2: glycine C-acetyltransferase (EC 2.3.1.29). Genes: kbl (SAMN05444338_11220, A0A1H3CUY4)
  glycine + acetyl-CoA = (2S)-2-amino-3-oxobutanoate + CoA [RHEA:20736]
